# Glutathione metabolism - Caldimonas aquatica
KEGG pathway saqa00480
Organism: Caldimonas aquatica (Prokaryotes > Bacteria > Betaproteobacteria > Caldimonas)
The steps and any description are KEGG's general ones. This genome's genes are matched to them by orthology.
Class: Metabolism > Metabolism of other amino acids

[Glutathione biosynthesis, glutamate => glutathione (module M00118, complete in this genome)]
1) L-Glutamate => gamma-L-Glutamyl-L-cysteine. ATP + L-Glutamate + L-Cysteine <=> ADP + Orthophosphate + gamma-L-Glutamyl-L-cysteine (R00894, EC 6.3.2.2). Catalysed by glutamate---cysteine ligase: gshA (OMP39_01090); glutamate---cysteine ligase / carboxylate-amine ligase: OMP39_13290.
2) gamma-L-Glutamyl-L-cysteine => Glutathione. ATP + gamma-L-Glutamyl-L-cysteine + Glycine <=> ADP + Orthophosphate + Glutathione (R00497, EC 6.3.2.3). Catalysed by glutathione synthase: gshB (OMP39_01100).

[Further reactions]
  5-Oxoproline => L-Glutamate. ATP + 5-Oxoproline + 2 H2O <=> ADP + Orthophosphate + L-Glutamate (R00251, EC 3.5.2.9). Catalysed by 5-oxoprolinase (ATP-hydrolysing): OMP39_13325.
  Glutathione => Glutathione disulfide. Hydrogen peroxide + 2 Glutathione <=> Glutathione disulfide + 2 H2O (R00274, EC 1.11.1.9). Catalysed by glutathione peroxidase: OMP39_14265.
  Glutathione => Cys-Gly + L-Glutamate. Glutathione + H2O <=> Cys-Gly + L-Glutamate (R00494, EC 3.4.19.13). Catalysed by gamma-glutamyltranspeptidase / glutathione hydrolase: OMP39_11045, ggt (OMP39_09310).
  Cys-Gly => Glycine + L-Cysteine. Cys-Gly + H2O <=> L-Cysteine + Glycine (R00899, EC 3.4.11.1, 3.4.11.2). Catalysed by leucyl aminopeptidase: OMP39_06965; aminopeptidase N: pepN (OMP39_04190).
  Glutathione + L-Amino acid => (5-L-Glutamyl)-L-amino acid + Cys-Gly. Glutathione + L-Amino acid <=> Cys-Gly + (5-L-Glutamyl)-L-amino acid (R01262, EC 2.3.2.2). Catalysed by gamma-glutamyltranspeptidase / glutathione hydrolase: OMP39_11045, ggt.
  RX + Glutathione => R-S-Glutathione. RX + Glutathione <=> Halide + R-S-Glutathione (R03522, EC 2.5.1.18). Catalysed by glutathione S-transferase: OMP39_00925, OMP39_01670, OMP39_05690, OMP39_13565.
  R-S-Glutathione => R-S-Cysteinylglycine + L-Glutamate. R-S-Glutathione + H2O <=> R-S-Cysteinylglycine + L-Glutamate (R03916, EC 2.3.2.2). Catalysed by gamma-glutamyltranspeptidase / glutathione hydrolase: OMP39_11045, ggt.
  R-S-Cysteinylglycine => S-Substituted L-cysteine + Glycine. R-S-Cysteinylglycine + H2O <=> S-Substituted L-cysteine + Glycine (R04951, EC 3.4.11.1, 3.4.11.2). Catalysed by leucyl aminopeptidase: OMP39_06965; aminopeptidase N: pepN.
  Glutathione <=> Cys-Gly + 5-Oxoproline (R11861, EC 4.3.2.7). Catalysed by glutathione-specific gamma-glutamylcyclotransferase: OMP39_10310.
  Glutathione => Glutathione disulfide. 2 Glutathione + ROOH <=> Glutathione disulfide + H2O + ROH (R12578, EC 1.11.1.27). Catalysed by glutaredoxin/glutathione-dependent peroxiredoxin: OMP39_13480.
  NADP+ => NADPH. Isocitrate + NADP+ <=> 2-Oxoglutarate + CO2 + NADPH + H+ (R00267, EC 1.1.1.42). Catalysed by isocitrate dehydrogenase: icd (OMP39_09150).
  NADP+ => NADPH. beta-D-Glucose 6-phosphate + NADP+ <=> D-Glucono-1,5-lactone 6-phosphate + NADPH + H+ (R02736, EC 1.1.1.363, 1.1.1.49). Catalysed by glucose-6-phosphate 1-dehydrogenase: zwf (OMP39_11500).
  Putrescine => Spermidine. S-Adenosylmethioninamine + Putrescine <=> 5'-Methylthioadenosine + Spermidine (R01920, EC 2.5.1.16). Catalysed by spermidine synthase: speE (OMP39_05675), OMP39_11070.
  Cadaverine => Aminopropylcadaverine. S-Adenosylmethioninamine + Cadaverine <=> 5'-Methylthioadenosine + Aminopropylcadaverine (R08359, EC 2.5.1.16). Catalysed by spermidine synthase: speE, OMP39_11070.

[Modules complete in this genome]
  Glutathione biosynthesis, glutamate => glutathione (M00118)
